N-acetylmuramate degradation in Brumicola pallidula DSM 14239 = ACAM 615

Class: Amino-sugar metabolism. Proteins placed by automatic annotation (unreviewed entries).

Member: N-acetylmuramic acid 6-phosphate etherase (EC 4.2.1.126). Genes: murQ (GPAL_2225, K6YYM4)
  N-acetyl-D-muramate 6-phosphate + H2O = N-acetyl-D-glucosamine 6-phosphate + (R)-lactate [RHEA:26410]
